Pathway: Lysine degradation - Halomonas alkalicola
KEGG pathway halw00310
Organism: Halomonas alkalicola (Prokaryotes > Bacteria > other Gammaproteobacteria > Halomonas)
The steps and any description are KEGG's general ones. This genome's genes are matched to them by orthology.
Only part of this genome's gene assignments is listed here.
Class: Metabolism > Amino acid metabolism

Lysine degradation, bacteria, L-lysine => glutarate => succinate/acetyl-CoA (module M00957, partly present):
1) L-Lysine => 5-Aminopentanamide. Reaction R00449.
2) 5-Aminopentanamide => 5-Aminopentanoate. Reaction R02273.
3) 5-Aminopentanoate <=> 5-Oxopentanoate. 5-Aminopentanoate + 2-Oxoglutarate <=> 5-Oxopentanoate + L-Glutamate (R02274, EC 2.6.1.48). Catalysed by 4-aminobutyrate aminotransferase / (S)-3-amino-2-methylpropionate transaminase / 5-aminovalerate transaminase: gabT (B6N23_13305); 5-aminovalerate/4-aminobutyrate aminotransferase: gabT (B6N23_05000).
4) 5-Oxopentanoate <=> Glutarate. 5-Oxopentanoate + NAD+ + H2O <=> Glutarate + NADH + H+ (R02401, EC 1.2.1.20). Catalysed by succinate-semialdehyde dehydrogenase / glutarate-semialdehyde dehydrogenase: B6N23_13300.
5) Glutarate + 2-Oxoglutarate => (S)-2-Hydroxyglutarate + Succinate. Glutarate + 2-Oxoglutarate + Oxygen <=> (S)-2-Hydroxyglutarate + Succinate + CO2 (R12216, EC 1.14.11.64). Catalysed by glutarate dioxygenase: glaH (B6N23_13310).
6) (S)-2-Hydroxyglutarate => 2-Oxoglutarate. (S)-2-Hydroxyglutarate + Quinone <=> 2-Oxoglutarate + Hydroquinone (R12217, EC 1.1.5.13). Catalysed by (S)-2-hydroxyglutarate dehydrogenase: lhgO (B6N23_13315).
7) From the product of step 4: Glutarate => Glutaryl-CoA. Reaction R13035.
8) Glutaryl-CoA => Crotonoyl-CoA. Reaction R02488.
9) Crotonoyl-CoA => (S)-3-Hydroxybutanoyl-CoA. (S)-3-Hydroxybutanoyl-CoA <=> Crotonoyl-CoA + H2O (R03026, EC 4.2.1.17). Catalysed by 3-hydroxyacyl-CoA dehydrogenase / enoyl-CoA hydratase / 3-hydroxybutyryl-CoA epimerase / enoyl-CoA isomerase: fadB (B6N23_15355).
10) (S)-3-Hydroxybutanoyl-CoA <=> Acetoacetyl-CoA. (S)-3-Hydroxybutanoyl-CoA + NAD+ <=> Acetoacetyl-CoA + NADH + H+ (R01975, EC 1.1.1.35). Catalysed by 3-hydroxyacyl-CoA dehydrogenase / enoyl-CoA hydratase / 3-hydroxybutyryl-CoA epimerase / enoyl-CoA isomerase: fadB.
11) Acetoacetyl-CoA => Acetyl-CoA. 2 Acetyl-CoA <=> CoA + Acetoacetyl-CoA (R00238, EC 2.3.1.9). Catalysed by acetyl-CoA C-acetyltransferase: B6N23_06095, B6N23_09100, bktB (B6N23_11005), B6N23_16120.

Further reactions:
  L-Lysine <=> D-Lysine (R00460, EC 5.1.1.10). Catalysed by amino-acid racemase: B6N23_03020.
  [Dihydrolipoyllysine-residue succinyltransferase] S-glutaryldihydrolipoyllysine => Glutaryl-CoA. Glutaryl-CoA + Enzyme N6-(dihydrolipoyl)lysine <=> CoA + [Dihydrolipoyllysine-residue succinyltransferase] S-glutaryldihydrolipoyllysine (R02571, EC 2.3.1.61). Catalysed by 2-oxoglutarate dehydrogenase E2 component (dihydrolipoamide succinyltransferase): odhB (B6N23_05060).
